A KEGG organism pathway
Organism: Thermostichus vulcanus (Prokaryotes > Bacteria > Cyanobacteriota > Thermostichus)
Projected from a reference pathway through KEGG orthologs, so not all of it need apply to this organism.

Reactions:
* Phenylpyruvate <=> L-Phenylalanine. L-Phenylalanine + 2-Oxoglutarate <=> Phenylpyruvate + L-Glutamate (R00694, EC 2.6.1.1, 2.6.1.9). Catalysed by aspartate aminotransferase: aspC (NIES2134_103470); histidinol-phosphate aminotransferase: NIES2134_100940.

Name of this pathway: Phenylalanine metabolism - Thermostichus vulcanus
KEGG pathway tvn00360
Class: Metabolism > Amino acid metabolism
